Organism: Planctopirus limnophila DSM 3776. Proteins placed by automatic annotation (unreviewed entries).

Sub-pathway: IMP from hypoxanthine
Step 1 of 1: hypoxanthine phosphoribosyltransferase (EC 2.4.2.8). Genes: Plim_2918 (D5SS16)
  IMP + diphosphate = hypoxanthine + 5-phospho-alpha-D-ribose 1-diphosphate [RHEA:17973]
  GMP + diphosphate = guanine + 5-phospho-alpha-D-ribose 1-diphosphate [RHEA:25424]

Pathway: IMP biosynthesis via salvage pathway (purine metabolism) in Planctopirus limnophila DSM 3776.
